Pathway: ABC transporters - Massilia forsythiae
KEGG pathway mfy02010
Organism: Massilia forsythiae (Prokaryotes > Bacteria > Betaproteobacteria > Massilia)
Projected from a reference pathway through KEGG orthologs, so not all of it need apply to this organism.
Only part of this genome's gene assignments is listed here.
Class: Environmental Information Processing > Membrane transport

The ATP-binding cassette (ABC) transporters form one of the largest known protein families, and are widespread in bacteria, archaea, and eukaryotes. They couple ATP hydrolysis to active transport of a wide variety of substrates such as ions, sugars, lipids, sterols, peptides, proteins, and drugs. The structure of a prokaryotic ABC transporter usually consists of three components; typically two integral membrane proteins each having six transmembrane segments, two peripheral proteins that bind and hydrolyze ATP, and a periplasmic (or lipoprotein) substrate-binding protein. Many of the genes for the three components form operons as in fact observed in many bacterial and archaeal genomes. On the other hand, in a typical eukaryotic ABC transporter, the membrane spanning protein and the ATP-binding protein are fused, forming a multi-domain protein with the membrane-spanning domain (MSD) and the nucleotide-binding domain (NBD).

[Interactions and regulation (reference wiring, genes placed by orthology)]
Sulfate/Thiosulfate is linked to the complex of HH212_13170 [cysA] + cysW + cysT + HH212_17960 [cysP] (relation type not given).
Orthophosphate is linked to the complex of pstB + pstA + pstC + pstS (relation type not given).
Lipopolysaccharide is linked to HH212_12295 [wzt] (relation type not given).
Alkanesulfonate is linked to HH212_05745 [ssuB]/HH212_20475 [ssuB] (relation type not given).
L-Glutamate/L-Aspartate is linked to HH212_09820 [gltL] (relation type not given).
Sodium cation is linked to HH212_04250 [natA] (relation type not given).
Fe3+ is linked to the complex of HH212_15025 [afuC] + HH212_15020 [afuB] (relation type not given).
Molybdate is linked to the complex of modC + modB + modA (relation type not given).
Lipoprotein is linked to lolD (relation type not given).
Lipopolysaccharide is linked to the complex of lptB + lptF (relation type not given).
Betaine/Choline/L-Proline is linked to HH212_11135 [opuC] (relation type not given).
L-Valine/L-Leucine/L-Isoleucine is linked to the complex of HH212_08065 [livF] + HH212_08055 [livH]/HH212_25665 [livH] + HH212_04960 [livK]/HH212_06600 [livK]/HH212_08060 [livK] (relation type not given).
Adenosine/Inosine/Uridine is linked to the complex of HH212_14605 [nupC] + HH212_03270 [nupB] (relation type not given).
D-Galactofuranose is linked to the complex of HH212_01955 [ytfR] + HH212_01950 [ytfT] (relation type not given).
D-Rhamnose is linked to rhaS (relation type not given).

[Genes]
HH212_08065: ABC transporter ATP-binding protein [K01996]
HH212_08055: branched-chain amino acid ABC transporter permease [K01997]
HH212_25665: branched-chain amino acid ABC transporter permease [K01997]
HH212_04960: branched-chain amino acid ABC transporter substrate-binding protein [K01999]
HH212_06600: branched-chain amino acid ABC transporter substrate-binding protein [K01999]
HH212_08060: ABC transporter substrate-binding protein [K01999]
HH212_15025: ABC transporter ATP-binding protein [K02010; EC 7.2.2.7]
HH212_15020: iron ABC transporter permease [K02011]
modC (HH212_08350): molybdenum ABC transporter ATP-binding protein [K02017; EC 7.3.2.5]
modB (HH212_07275): molybdate transport system permease protein [K02018]
modB (HH212_08345): molybdate transport system permease protein [K02018]
modA (HH212_08340): molybdate transport system substrate-binding protein [K02020]
pstB (HH212_25265): phosphate ABC transporter ATP-binding protein PstB [K02036; EC 7.3.2.1]
pstC (HH212_25275): phosphate transport system permease protein [K02037]
pstA (HH212_25270): phosphate transport system permease protein [K02038]
pstS (HH212_25280): phosphate transport system substrate-binding protein [K02040]
HH212_13170: sulfate ABC transporter ATP-binding protein [K02045; EC 7.3.2.3]
cysT (HH212_13160): sulfate/thiosulfate transport system permease protein [K02046]
cysW (HH212_13165): sulfate/thiosulfate transport system permease protein [K02047]
HH212_17960: sulfate ABC transporter substrate-binding protein [K02048]
HH212_11135: ABC transporter permease [K05845]
lptB (HH212_05895): LPS export ABC transporter ATP-binding protein [K06861; EC 7.5.2.5]
lptF (HH212_00670): lipopolysaccharide export system permease protein [K07091]
HH212_12295: ABC transporter ATP-binding protein [K09691; EC 7.5.2.14]
HH212_04250: ATP-binding cassette domain-containing protein [K09697; EC 7.2.2.4]
lolD (HH212_23240): lipoprotein-releasing system ATP-binding protein [K09810; EC 7.6.2.-]
HH212_03670: ATP-binding cassette domain-containing protein [K09812]
HH212_09820: amino acid ABC transporter ATP-binding protein [K10004; EC 7.4.2.1]
rhaS (HH212_19635): rhamnose transport system substrate-binding protein [K10559]
HH212_01955: sugar ABC transporter ATP-binding protein [K10820; EC 7.5.2.9]
msbA (HH212_12370): lipid A export permease/ATP-binding protein MsbA [K11085; EC 7.5.2.6]
HH212_05745: ATP-binding cassette domain-containing protein [K15555; EC 7.6.2.14]
HH212_20475: ATP-binding cassette domain-containing protein [K15555; EC 7.6.2.14]
HH212_12665: ATP-binding cassette domain-containing protein [K18889]
HH212_01950: ABC transporter permease [K23509]
HH212_03270: ABC transporter permease [K23535]
HH212_14605: ABC transporter permease [K23536]
HH212_09800: ABC transporter ATP-binding protein/permease [K24821]
